L-threonine biosynthesis in Qipengyuania gaetbuli

Class: Amino-acid biosynthesis. Proteins placed by automatic annotation (unreviewed entries).

Sub-pathway: L-threonine from L-aspartate
Step 1 of 5: aspartate kinase (EC 2.7.2.4). Genes: GRI42_09795 (A0A844Y3E6)
  L-aspartate + ATP = 4-phospho-L-aspartate + ADP [RHEA:23776]
Step 2 of 5: aspartate-semialdehyde dehydrogenase (EC 1.2.1.11). Genes: asd (GRI42_03065, A0A844XWJ7)
  L-aspartate 4-semialdehyde + phosphate + NADP(+) = 4-phospho-L-aspartate + NADPH + H(+) [RHEA:24284]
Step 4 of 5: homoserine kinase (EC 2.7.1.39). Genes: thrB (GRI42_01010, A0A844XY67)
  L-homoserine + ATP = O-phospho-L-homoserine + ADP + H(+) [RHEA:13985]
Step 5 of 5: threonine synthase (EC 4.2.3.1). Genes: GRI42_07355 (A0A844Y1X6)
  O-phospho-L-homoserine + H2O = L-threonine + phosphate [RHEA:10840]

Not placed at a step:
Other members. Genes: GRI42_12030 (A0A844Y1X9)
